Carbohydrate metabolism > starch metabolism > degradation > phosphorylation > dikinase regulator (ESV1)
Avicennia marina, MapMan bin assignment (PLAZA 5.0)

Identifier: 3.2.3.1.3
Parent bin: Carbohydrate metabolism > starch metabolism > degradation > phosphorylation

Genes assigned to this bin (1):
- MSTRG.1111
